Peptidoglycan biosynthesis in Arsenicitalea aurantiaca

Class: Cell wall biogenesis. Proteins placed by automatic annotation (unreviewed entries).

Member: D-alanine--D-alanine ligase (EC 6.3.2.4). Genes: ddl (EMQ25_04020, A0A433XM87)
  2 D-alanine + ATP = D-alanyl-D-alanine + ADP + phosphate + H(+) [RHEA:11224]
Member: UDP-N-acetylmuramate dehydrogenase (EC 1.3.1.98). Genes: murB (EMQ25_04015, A0A433XM40)
  UDP-N-acetyl-alpha-D-muramate + NADP(+) = UDP-N-acetyl-3-O-(1-carboxyvinyl)-alpha-D-glucosamine + NADPH + H(+) [RHEA:12248]
Member: UDP-N-acetylmuramoyl-L-alanine--D-glutamate ligase (EC 6.3.2.9). Genes: murD (EMQ25_03025, A0A433XLJ9)
  UDP-N-acetyl-alpha-D-muramoyl-L-alanine + D-glutamate + ATP = UDP-N-acetyl-alpha-D-muramoyl-L-alanyl-D-glutamate + ADP + phosphate + H(+) [RHEA:16429]
Member: UDP-N-acetylglucosamine 1-carboxyvinyltransferase (EC 2.5.1.7). Genes: murA (EMQ25_10620, A0A433XB91)
  phosphoenolpyruvate + UDP-N-acetyl-alpha-D-glucosamine = UDP-N-acetyl-3-O-(1-carboxyvinyl)-alpha-D-glucosamine + phosphate [RHEA:18681]
Member: UDP-N-acetylmuramate--L-alanine ligase (EC 6.3.2.8). Genes: murC (EMQ25_04010, A0A433XM12)
  UDP-N-acetyl-alpha-D-muramate + L-alanine + ATP = UDP-N-acetyl-alpha-D-muramoyl-L-alanine + ADP + phosphate + H(+) [RHEA:23372]
Member: UDP-N-acetylmuramoyl-L-alanyl-D-glutamate--2,6-diaminopimelate ligase (EC 6.3.2.13). Genes: murE (EMQ25_03975, A0A433XMB1)
  UDP-N-acetyl-alpha-D-muramoyl-L-alanyl-D-glutamate + meso-2,6-diaminopimelate + ATP = UDP-N-acetyl-alpha-D-muramoyl-L-alanyl-gamma-D-glutamyl-meso-2,6-diaminopimelate + ADP + phosphate + H(+) [RHEA:23676]
Member: peptidoglycan glycosyltransferase (EC 2.4.99.28). Genes: mtgA (EMQ25_14870, A0A433X5T1), EMQ25_13150 (A0A433X856), EMQ25_09050 (A0A433XAA9), EMQ25_07255 (A0A433XFV5)
  [GlcNAc-(1->4)-Mur2Ac(oyl-L-Ala-gamma-D-Glu-L-Lys-D-Ala-D-Ala)](n)-di-trans,octa-cis-undecaprenyl diphosphate + beta-D-GlcNAc-(1->4)-Mur2Ac(oyl-L-Ala-gamma-D-Glu-L-Lys-D-Ala-D-Ala)-di-trans,octa-cis-undecaprenyl diphosphate = [GlcNAc-(1->4)-Mur2Ac(oyl-L-Ala-gamma-D-Glu-L-Lys-D-Ala-D-Ala)](n+1)-di-trans,octa-cis-undecaprenyl diphosphate + di-trans,octa-cis-undecaprenyl diphosphate + H(+) [RHEA:23708]
Member: UDP-N-acetylmuramoyl-tripeptide--D-alanyl-D-alanine ligase (EC 6.3.2.10). Genes: murF (EMQ25_03980, A0A433XM05)
  D-alanyl-D-alanine + UDP-N-acetyl-alpha-D-muramoyl-L-alanyl-gamma-D-glutamyl-meso-2,6-diaminopimelate + ATP = UDP-N-acetyl-alpha-D-muramoyl-L-alanyl-gamma-D-glutamyl-meso-2,6-diaminopimeloyl-D-alanyl-D-alanine + ADP + phosphate + H(+) [RHEA:28374]
Member: phospho-N-acetylmuramoyl-pentapeptide-transferase (EC 2.7.8.13). Genes: mraY (EMQ25_03985, A0A433XLZ9)
  UDP-N-acetyl-alpha-D-muramoyl-L-alanyl-gamma-D-glutamyl-meso-2,6-diaminopimeloyl-D-alanyl-D-alanine + di-trans,octa-cis-undecaprenyl phosphate = di-trans,octa-cis-undecaprenyl diphospho-N-acetyl-alpha-D-muramoyl-L-alanyl-D-glutamyl-meso-2,6-diaminopimeloyl-D-alanyl-D-alanine + UMP [RHEA:28386]
Member: undecaprenyldiphospho-muramoylpentapeptide beta-N-acetylglucosaminyltransferase (EC 2.4.1.227). Genes: murG (EMQ25_04005, A0A433XM25)
  di-trans,octa-cis-undecaprenyl diphospho-N-acetyl-alpha-D-muramoyl-L-alanyl-D-glutamyl-meso-2,6-diaminopimeloyl-D-alanyl-D-alanine + UDP-N-acetyl-alpha-D-glucosamine = di-trans,octa-cis-undecaprenyl diphospho-[N-acetyl-alpha-D-glucosaminyl-(1->4)]-N-acetyl-alpha-D-muramoyl-L-alanyl-D-glutamyl-meso-2,6-diaminopimeloyl-D-alanyl-D-alanine + UDP + H(+) [RHEA:31227]
Member: UDP-N-acetyl-alpha-D-muramoyl-L-alanyl-L-glutamate epimerase (EC 5.1.1.23). Genes: murL (EMQ25_03030, A0A433XLQ2)
  UDP-N-acetyl-alpha-D-muramoyl-L-alanyl-L-glutamate + ATP + H2O = UDP-N-acetyl-alpha-D-muramoyl-L-alanyl-D-glutamate + AMP + diphosphate + H(+) [RHEA:58812]
Other members. Genes: murJ (EMQ25_12810, A0A433X807), EMQ25_13225 (A0A433X878), EMQ25_08690 (A0A433X9Z5), EMQ25_10150 (A0A433XAW7), EMQ25_05115 (A0A433XEJ2), EMQ25_06970 (A0A433XFM5), EMQ25_01210 (A0A433XKN7), EMQ25_00725 (A0A433XM65)
